Solute transport > channels > AMT family > ammonium transporter (AMT2/3)
Setaria italica, MapMan bin assignment (PLAZA 5.0)

Identifier: 24.3.4.2
Parent bin: Solute transport > channels > AMT family

Genes assigned to this bin (7):
- Seita.1G189700
- Seita.5G368800
- Seita.5G395800
- Seita.9G091900
- Seita.9G019500
- Seita.5G368900
- Seita.3G209900
